Organism: Quercus lobata
Source: MapMan bin assignment (PLAZA 5.0)

Genes assigned to this bin (2):
- LOC115992559 (threonine synthase, chloroplastic-like)
- LOC115976068 (threonine synthase 1, chloroplastic-like)

MapMan bin: Amino acid metabolism > biosynthesis > aspartate family > aspartate-derived amino acids > threonine > threonine synthase
Identifier: 4.1.2.2.7.1
Parent bin: Amino acid metabolism > biosynthesis > aspartate family > aspartate-derived amino acids > threonine
